Organism: Ceratophyllum demersum
Source: MapMan bin assignment (PLAZA 5.0)

Genes assigned to this bin (1):
- CDE02G2877

MapMan bin: Protein biosynthesis > organelle machinery > mitochondrial ribosome > large ribosomal subunit proteome > component mtRPL2-N-terminal
Identifier: 17.7.1.1.2
Parent bin: Protein biosynthesis > organelle machinery > mitochondrial ribosome > large ribosomal subunit proteome
